PlantSEED subsystem: UDP-glucose and UDP-galactose biosynthesis

Organism: Capsella rubella. PlantSEED functional roles with their genes and reactions; genes were assigned by protein similarity to curated Arabidopsis enzymes.

Inorganic pyrophosphatase (EC 3.6.1.1)
  genes: Carubv10010288m, Carubv10018002m, Carubv10001934m, Carubv10014598m, Carubv10002295m, Carubv10014274m, Carubv10026867m
  H2O + PPi => 2 Phosphate + H+
Pyrophosphate-energized proton pump (EC 3.6.1.1)
  genes: Carubv10019817m, Carubv10021340m, Carubv10008378m
  H2O + PPi => 2 Phosphate + H+
UTP--glucose-1-phosphate uridylyltransferase (EC 2.7.7.9)
  genes: Carubv10000883m, Carubv10013624m
  UTP + H+ + Glucose-1-phosphate <=> PPi + UDP-glucose
UDP-glucose 4-epimerase (EC 5.1.3.2)
  genes: Carubv10009592m, Carubv10020560m, Carubv10005157m, Carubv10021388m, Carubv10001297m
  UDP-glucose <=> UDP-galactose
Phosphoglucomutase (EC 5.4.2.2)
  genes: Carubv10021333m, Carubv10008678m, Carubv10028132m
  Glucose-1-phosphate <=> alpha-D-Glucose 6-phosphate
Sucrose synthase (EC 2.4.1.13)
  genes: Carubv10000208m, Carubv10016702m, Carubv10019738m, Carubv10025867m, Carubv10006192m, Carubv10000249m
  UDP-glucose + beta-D-Fructose <=> UDP + H+ + Sucrose

Class: Carbohydrates